Urea degradation in Pseudonocardia alni

Class: Nitrogen metabolism. Proteins placed by automatic annotation (unreviewed entries).

Sub-pathway: CO(2) and NH(3) from urea (urease route)
Step 1 of 1: urease (EC 3.5.1.5). Genes: ureB (HDA37_000328, A0A852VT23), ureC (HDA37_000329, A0A852VZJ2), ureA (HDA37_000327, A0A852W383)
  urea + 2 H2O + H(+) = hydrogencarbonate + 2 NH4(+) [RHEA:20557]
